# Exopolysaccharide biosynthesis - Desulfolithobacter dissulfuricans
KEGG pathway ddu00543
Organism: Desulfolithobacter dissulfuricans (Prokaryotes > Bacteria > Thermodesulfobacteriota > Desulfolithobacter)
Derived from the reference map by orthology, which does not show that the pathway is active here.
Class: Metabolism > Glycan biosynthesis and metabolism

Extracellular polysaccharides or exopolysaccharides (EPS) are diverse macromolecules synthesized by microorganisms and secreted into the surrounding environment. Major parts of biofilms for bacterial communities are formed by exopolysaccharides, such as colonic acid, alginate, Psl polysaccharide, poly-N-acetyl-glucosamine and vibrio polysaccharide. Other examples of EPSs include amylovoran and stewartan in plant-pathogenic bacteria, as well as industrially used xanthan.

Genes:
  GF1_32230: serine acetyltransferase [K00640; EC 2.3.1.30]
